MapMan bin: Protein modification > lipidation > glycophosphatidylinositol (GPI) anchor addition > GPI pre-assembly > GPI N-acetylglucosamine transferase complex > component PIG-C
Species: Lotus japonicus
Database: MapMan bin assignment (MapMan store resource 543)
Identifier: 18.3.4.1.1.2
Parent bin: Protein modification > lipidation > glycophosphatidylinositol (GPI) anchor addition > GPI pre-assembly > GPI N-acetylglucosamine transferase complex

Genes assigned to this bin (1):
- lotjagi3g1v0103000
